plant sterol biosynthesis II

Organism: Prunus avium
Source: SweetcherryCyc enzyme list, placed on PMN pathways by enzyme name (computationally predicted pathway/genome database)

Identifier: PWY-6663
Synonyms: cholesterol biosynthesis IV (plants)
Pathway class: Triterpenoid Biosynthesis; Sterol Biosynthesis
Sub-pathways: epoxysqualene biosynthesis
Linked pathways: (2E,6E)-farnesyl diphosphate -> trans, trans-farnesyl diphosphate biosynthesis
Evidence in the reference record: computational

Summary (from the reference record of this pathway):
General Background Sterols are isoprenoid-derived molecules that have essential functions in eukaryotes in general, and in higher plants in particular. In vertebrates cholesterol is by far the major sterol, whereas a mixture of various sterols is present in higher plants: sitosterol (usually predominant), stigmasterol, campesterol, isofucosterol, brassicasterol and cholesterol. Sterols are present in three forms: free sterols (the major form with a free 3β-hydroxyl), steryl esters and steryl glucosides. Free sterols are integral components of the membrane lipid bilayer and thus interact with some molecular species of phosphoglycero(sphingo) lipids. The extent of this interaction plays a functional role in the regulation of membrane fluidity and permeability. Sterols have also been shown to play important roles in embryonic development of vertebrates and the formation of membrane microdomains (rafts), which may constitute signaling centers for multiple pathways [PMID 11278759]. Finally, sterols are precursors of compounds with a high physiological activity such as brassinosteroids, an important class of plant hormones involved in growth and development [PMID 8602526], ecdysteroids in invertebrates [PMID 7791536] and plants, and antheridiol and oogoniols, sexual pheromones of aquatic fungi belonging to the saprolegniale class [PMID 1913877]. In plants: There is evidence that cholesterol is made in small amounts in Arabidopsis [PMID 12215500, 11319028] and pea [PMID 10198111] under normal conditions, though it may be present at higher levels in some members of the Solanaceae family [PMID 15377227, 12692338], such as potato [PMID 12692338]. In Arabidopsis this level rises when upstream enzymatic activities are disrupted [PMID 12215500, 11319028, 15078327, 12100483]. While our knowledge of the major sterol biosynthesis pathway in plants (see plant sterol biosynthesis I) has benefitted greatly from the study of Arabidopsis thaliana and the accumulated intermediates that form when key biosynthetic enzymes are inactivated through mutation, this research has not fully clarified the path of cholesterol biosynthesis in this species. Similar questions remain about the biosynthesis of cholesterol in other plant species. For example, alternative pathways that utilize lanosterol may exist [PMID 19139393]. However, the steps depicted in this pathway involve the same sequence of enzymatic modifications described in plant sterol biosynthesis I and may involve many of the same enzymes.

Reaction steps:
[epoxysqualene biosynthesis]
1. 2 (2E,6E)-farnesyl diphosphate + NAD(P)H + H+ <=> squalene + 2 diphosphate + NAD(P)+ (EC 2.5.1.21; RXN-13162)
   enzyme: squalene synthase, encoded by PAV_SC0001518.1_G830.1.MK
2. squalene + dioxygen + a reduced [NADPH-hemoprotein reductase] => (3S)-2,3-epoxy-2,3-dihydrosqualene + H2O + an oxidized [NADPH-hemoprotein reductase] (EC 1.14.14.17; SQUALENE-MONOOXYGENASE-RXN)
   enzyme: squalene,NADPH:oxygen oxidoreductase (2,3-epoxidizing), encoded by PAV_SC0005509.1_G120.1.MK, PAV_SC0010595.1_G010.1.MK, PAV_SC0000568.1_G410.1.MK, PAV_SC0000568.1_G420.1.MK, PAV_SC0000568.1_G440.1.MK, PAV_SC0000568.1_G540.1.MK
3. (3S)-2,3-epoxy-2,3-dihydrosqualene => cycloartenol (EC 5.4.99.8; CYCLOARTENOL-SYNTHASE-RXN)
   enzyme: cycloartenol synthase, encoded by PAV_SC0000843.1_G850.1.MK, PAV_SC0001248.1_G470.1.MK, PAV_SC0001248.1_G480.1.MK, PAV_SC0000207.1_G1470.1.MK
4. cycloartenol + 2 ferrocytochrome b5 + dioxygen + 2 H+ => 4α-hydroxymethyl,4β,14α-dimethyl-9β,19-cyclo-5α-cholest-24-en-3β-ol + 2 ferricytochrome b5 + H2O (EC 1.14.13; RXN-11946)
   no enzyme is linked to this step in the database
5. 4α-hydroxymethyl,4β,14α-dimethyl-9β,19-cyclo-5α-cholest-24-en-3β-ol + 2 ferrocytochrome b5 + dioxygen + 2 H+ => 4α-formyl,4β,14α-dimethyl-9β,19-cyclo-5α-cholest-24-en-3β-ol + 2 ferricytochrome b5 + 2 H2O (EC 1.14.13; RXN-11947)
   no enzyme is linked to this step in the database
6. 4α-formyl,4β,14α-dimethyl-9β,19-cyclo-5α-cholest-24-en-3β-ol + 2 ferrocytochrome b5 + dioxygen + H+ => 4α-carboxy,4β,14α-dimethyl-9β,19-cyclo-5α-cholest-24-en-3β-ol + 2 ferricytochrome b5 + H2O (EC 1.14.13; RXN-11948)
   no enzyme is linked to this step in the database
7. 4α-carboxy,4β,14α-dimethyl-9β,19-cyclo-5α-cholest-24-en-3β-ol + NAD+ => 4α,14α-dimethyl-9β,19-cyclo-5α-cholest-24-en-3-one + NADH + CO2 (EC 1.1.1; RXN-11949)
   no enzyme is linked to this step in the database
8. 2 H+ + 2 NADPH + 4α,14α-dimethyl-9β,19-cyclo-5α-cholest-24-en-3-one => 2 NADP+ + 2 4α,14α-dimethyl-9β,19-cyclo-5α-cholest-24-en-3β-ol (EC 1.1.1; RXN-11950)
   no enzyme is linked to this step in the database
9. 4α,14α-dimethyl-9β,19-cyclo-5α-cholest-24-en-3β-ol => 4α,14α-dimethyl-5α-cholesta-8,24-dien-3β-ol (EC 5.5.1; RXN-11876)
   no enzyme is linked to this step in the database
10. 4α,14α-dimethyl-5α-cholesta-8,24-dien-3β-ol + 3 dioxygen + 3 reduced [NADPH-hemoprotein reductase] => 4α-methyl-5α-cholesta-8,14,24-trien-3β-ol + formate + 4 H2O + 3 oxidized [NADPH-hemoprotein reductase] + H+ (EC 1.14.14.154; RXN-11881)
   no enzyme is linked to this step in the database
11. 4α-methyl-5α-cholesta-8,14,24-trien-3β-ol + NADPH + H+ => 4α-methyl-zymosterol + NADP+ (EC 1.3.1; RXN-11878)
   no enzyme is linked to this step in the database
12. 4α-methyl-zymosterol <=> 4α-methyl-5α-cholesta-7,24-dien-3β-ol (EC 5.3.3.5; RXN-11884)
   no enzyme is linked to this step in the database
13. 4α-methyl-5α-cholesta-7,24-dien-3β-ol + dioxygen + 2 ferrocytochrome b5 + 2 H+ => 4α-hydroxymethyl-5α-cholesta-7,24-dien-3β-ol + 2 ferricytochrome b5 + H2O (EC 1.14.13; RXN-11956)
   no enzyme is linked to this step in the database
14. 4α-hydroxymethyl-5α-cholesta-7,24-dien-3β-ol + dioxygen + 2 ferrocytochrome b5 + 2 H+ => 4α-formyl-5α-cholesta-7,24-dien-3β-ol + 2 ferricytochrome b5 + 2 H2O (EC 1.14.13; RXN-11957)
   no enzyme is linked to this step in the database
15. 4α-formyl-5α-cholesta-7,24-dien-3β-ol + dioxygen + 2 ferrocytochrome b5 + H+ => 4α-carboxy-5α-cholesta-7,24-dien-3β-ol + 2 ferricytochrome b5 + H2O (EC 1.14.13; RXN-11958)
   no enzyme is linked to this step in the database
16. 4α-carboxy-5α-cholesta-7,24-dien-3β-ol + NAD+ => 5α-cholesta-7,24-dien-3-one + NADH + CO2 (EC 1.1.1.eh; RXN-11959)
   no enzyme is linked to this step in the database
17. 2 H+ + 2 NADPH + 5α-cholesta-7,24-dien-3-one => 2 NADP+ + 2 5α-cholesta-7,24-dien-3β-ol (EC 1.1.1; RXN-11961)
   no enzyme is linked to this step in the database
18. 5α-cholesta-7,24-dien-3β-ol + 2 ferrocytochrome b5 + dioxygen + 2 H+ => 7-dehydrodesmosterol + 2 ferricytochrome b5 + 2 H2O (EC 1.14.19.20; RXN-11887)
   no enzyme is linked to this step in the database
19. 7-dehydrodesmosterol + NADPH + H+ => desmosterol + NADP+ (EC 1.3.1.21; RXN66-27)
   no enzyme is linked to this step in the database
20. desmosterol + NADPH + H+ => cholesterol + NADP+ (EC 1.3.1.72; RXN66-28)
   no enzyme is linked to this step in the database

Genes (11): PAV_SC0001518.1_G830.1.MK, PAV_SC0005509.1_G120.1.MK, PAV_SC0010595.1_G010.1.MK, PAV_SC0000568.1_G410.1.MK, PAV_SC0000568.1_G420.1.MK, PAV_SC0000568.1_G440.1.MK, PAV_SC0000568.1_G540.1.MK, PAV_SC0000843.1_G850.1.MK, PAV_SC0001248.1_G470.1.MK, PAV_SC0001248.1_G480.1.MK, PAV_SC0000207.1_G1470.1.MK
